Organism: Primorskyibacter sedentarius. Proteins placed by automatic annotation (unreviewed entries).

Sub-pathway: dTMP from thymine
Step 1 of 2: thymidine phosphorylase (EC 2.4.2.4); pyrimidine-nucleoside phosphorylase (EC 2.4.2.2). Genes: deoA (EDD52_101407, A0A4R3JNZ8)
  thymidine + phosphate = 2-deoxy-alpha-D-ribose 1-phosphate + thymine [RHEA:16037]

Pathway: dTMP biosynthesis via salvage pathway (pyrimidine metabolism) in Primorskyibacter sedentarius.
